Biotin biosynthesis in Quatrionicoccus australiensis D9

Genome GCF_020510525.1 (Betaproteobacteria); 6 of 8 orthologous groups present.

- UbiE, Ubiquinone/menaquinone biosynthesis C-methylase UbiE/MenG (COG2226): KI612_RS00555 (WP_226441882.1, 203 aa), KI612_RS04775 (WP_226442684.1, 223 aa), KI612_RS07315 (WP_226443157.1, 246 aa), KI612_RS07455 (WP_226443185.1, 253 aa), KI612_RS07575 (WP_226443208.1, 702 aa), KI612_RS11695 (WP_226440260.1, 236 aa), KI612_RS13055 (WP_226440511.1, 240 aa), KI612_RS13460 (WP_226440589.1, 248 aa), KI612_RS16845 (WP_226441217.1, 197 aa), KI612_RS17020 (WP_226441251.1, 291 aa), KI612_RS17775 (WP_226441389.1, 280 aa), KI612_RS19375 (WP_226441693.1, 245 aa)
- BioF, 7-keto-8-aminopelargonate synthetase (COG0156; EC 2.3.1.47): KI612_RS07465 (WP_226443187.1, 395 aa), KI612_RS10475 (WP_226440036.1, 442 aa)
- BioA, Adenosylmethionine-8-amino-7-oxononanoate aminotransferase (COG0161; EC 2.6.1.62): KI612_RS07505 (WP_226443194.1, 452 aa)
- BioD, Dethiobiotin synthetase (COG0132; EC 6.3.3.3): KI612_RS07450 (WP_226443184.1, 221 aa)
- BioB, Biotin synthase (COG0502; EC 2.8.1.6): KI612_RS17025 (WP_226441252.1, 328 aa)
- BirA2, Biotin-protein ligase (COG0340; EC 6.3.4.15): KI612_RS02205 (WP_226442203.1, 263 aa)
Not found in this genome: CypX (COG2124), BioW (COG1424)
